Pathway: Valine, leucine and isoleucine biosynthesis - Mycobacterium orygis
KEGG pathway mory00290
Organism: Mycobacterium orygis (Prokaryotes > Bacteria > Actinomycetota > Mycobacterium)
Derived from the reference map by orthology, which does not show that the pathway is active here.
Only part of this genome's gene assignments is listed here.
Class: Metabolism > Amino acid metabolism

[Valine/isoleucine biosynthesis, pyruvate => valine / 2-oxobutanoate => isoleucine (module M00019, complete in this genome)]
(1) Pyruvate => (S)-2-Acetolactate. (S)-2-Acetolactate + CO2 <=> 2 Pyruvate (R00226, EC 2.2.1.6). Catalysed by acetolactate synthase I/II/III large subunit: MO_003143, MO_003628, MO_003665; acetolactate synthase I/III small subunit: ilvN (MO_003142).
(2) (S)-2-Acetolactate <=> 3-Hydroxy-3-methyl-2-oxobutanoic acid (R05071, EC 1.1.1.86). Catalysed by ketol-acid reductoisomerase: ilvC (MO_003141).
(3) 3-Hydroxy-3-methyl-2-oxobutanoic acid <=> (R)-2,3-Dihydroxy-3-methylbutanoate. (R)-2,3-Dihydroxy-3-methylbutanoate + NADP+ <=> 3-Hydroxy-3-methyl-2-oxobutanoic acid + NADPH + H+ (R04440, EC 1.1.1.86). Catalysed by ketol-acid reductoisomerase: ilvC.
- Alternative to steps 2-3: (S)-2-Acetolactate => (R)-2,3-Dihydroxy-3-methylbutanoate. (R)-2,3-Dihydroxy-3-methylbutanoate + NADP+ <=> (S)-2-Acetolactate + NADPH + H+ (R04439, EC 1.1.1.86). Catalysed by ketol-acid reductoisomerase: ilvC.
(4) (R)-2,3-Dihydroxy-3-methylbutanoate => 3-Methyl-2-oxobutanoic acid. (R)-2,3-Dihydroxy-3-methylbutanoate <=> 3-Methyl-2-oxobutanoic acid + H2O (R04441, EC 4.2.1.9). Catalysed by dihydroxy-acid dehydratase: ilvD (MO_000203).
(5) 3-Methyl-2-oxobutanoic acid => L-Valine. L-Valine + 2-Oxoglutarate <=> 3-Methyl-2-oxobutanoic acid + L-Glutamate (R01214, EC 2.6.1.42). Catalysed by branched-chain amino acid aminotransferase: MO_002313.
(6) New starting compound: 2-Oxobutanoate => (S)-2-Aceto-2-hydroxybutanoate. Pyruvate + 2-Oxobutanoate <=> (S)-2-Aceto-2-hydroxybutanoate + CO2 (R08648, EC 2.2.1.6). Catalysed by acetolactate synthase I/II/III large subunit: MO_003143, MO_003628, MO_003665; acetolactate synthase I/III small subunit: ilvN.
(7) (S)-2-Aceto-2-hydroxybutanoate <=> (R)-3-Hydroxy-3-methyl-2-oxopentanoate (R05069, EC 1.1.1.86). Catalysed by ketol-acid reductoisomerase: ilvC.
(8) (R)-3-Hydroxy-3-methyl-2-oxopentanoate <=> (R)-2,3-Dihydroxy-3-methylpentanoate. (R)-2,3-Dihydroxy-3-methylpentanoate + NADP+ <=> (R)-3-Hydroxy-3-methyl-2-oxopentanoate + NADPH + H+ (R05068, EC 1.1.1.86). Catalysed by ketol-acid reductoisomerase: ilvC.
(9) (R)-2,3-Dihydroxy-3-methylpentanoate => (S)-3-Methyl-2-oxopentanoic acid. (R)-2,3-Dihydroxy-3-methylpentanoate <=> (S)-3-Methyl-2-oxopentanoic acid + H2O (R05070, EC 4.2.1.9). Catalysed by dihydroxy-acid dehydratase: ilvD.
(10) (S)-3-Methyl-2-oxopentanoic acid => L-Isoleucine. L-Isoleucine + 2-Oxoglutarate <=> (S)-3-Methyl-2-oxopentanoic acid + L-Glutamate (R02199, EC 2.6.1.42). Catalysed by branched-chain amino acid aminotransferase: MO_002313.

[Leucine biosynthesis, 2-oxoisovalerate => 2-oxoisocaproate (module M00432, complete in this genome)]
(1) 3-Methyl-2-oxobutanoic acid + Acetyl-CoA => alpha-Isopropylmalate. alpha-Isopropylmalate + CoA <=> Acetyl-CoA + 3-Methyl-2-oxobutanoic acid + H2O (R01213, EC 2.3.3.13). Catalysed by 2-isopropylmalate synthase: leuA (MO_003867).
(2) alpha-Isopropylmalate <=> (2R,3S)-3-Isopropylmalate. alpha-Isopropylmalate <=> 2-Isopropylmaleate + H2O (R03968, EC 4.2.1.33). Catalysed by 3-isopropylmalate/(R)-2-methylmalate dehydratase large subunit: leuC (MO_003124); 3-isopropylmalate/(R)-2-methylmalate dehydratase small subunit: leuD (MO_003123). Then: (2R,3S)-3-Isopropylmalate <=> 2-Isopropylmaleate + H2O (R04001, EC 4.2.1.33). Catalysed by 3-isopropylmalate/(R)-2-methylmalate dehydratase large subunit: leuC; 3-isopropylmalate/(R)-2-methylmalate dehydratase small subunit: leuD.
(3) (2R,3S)-3-Isopropylmalate => 4-Methyl-2-oxopentanoate. (2R,3S)-3-Isopropylmalate + NAD+ <=> (2S)-2-Isopropyl-3-oxosuccinate + NADH + H+ (R04426, EC 1.1.1.85). Catalysed by 3-isopropylmalate dehydrogenase: MO_003133. Then: 4-Methyl-2-oxopentanoate + CO2 <=> (2S)-2-Isopropyl-3-oxosuccinate (R01652). Non-enzymatic.

[Isoleucine biosynthesis, pyruvate => 2-oxobutanoate (module M00535, partly present)]
(1) Pyruvate => (R)-2-Methylmalate. Reaction R07399.
(2) (R)-2-Methylmalate => 2-Methylmaleate. (R)-2-Methylmalate <=> 2-Methylmaleate + H2O (R03896, EC 4.2.1.35). Catalysed by 3-isopropylmalate/(R)-2-methylmalate dehydratase large subunit: leuC; 3-isopropylmalate/(R)-2-methylmalate dehydratase small subunit: leuD.
(3) 2-Methylmaleate => D-erythro-3-Methylmalate. 2-Methylmaleate + H2O <=> D-erythro-3-Methylmalate (R03898, EC 4.2.1.35). Catalysed by 3-isopropylmalate/(R)-2-methylmalate dehydratase large subunit: leuC; 3-isopropylmalate/(R)-2-methylmalate dehydratase small subunit: leuD.
(4) D-erythro-3-Methylmalate => 2-Oxobutanoate. 2-Oxobutanoate + CO2 + NADH + H+ <=> D-erythro-3-Methylmalate + NAD+ (R00994, EC 1.1.1.85). Catalysed by 3-isopropylmalate dehydrogenase: MO_003133.

[Further reactions]
- L-Threonine => 2-Oxobutanoate. L-Threonine <=> 2-Oxobutanoate + Ammonia (R00996, EC 4.3.1.19). Catalysed by threonine dehydratase: ilvA (MO_001673).
- 3-Methyl-2-oxobutanoic acid <=> L-Valine. L-Valine + Pyruvate <=> 3-Methyl-2-oxobutanoic acid + L-Alanine (R01215, EC 2.6.1.66). Catalysed by alanine-synthesizing transaminase: MO_000357.
- L-Leucine <=> 4-Methyl-2-oxopentanoate. L-Leucine + 2-Oxoglutarate <=> 4-Methyl-2-oxopentanoate + L-Glutamate (R01090, EC 2.6.1.42). Catalysed by branched-chain amino acid aminotransferase: MO_002313.

[Modules complete in this genome]
- Valine/isoleucine biosynthesis, pyruvate => valine / 2-oxobutanoate => isoleucine (M00019)
- Isoleucine biosynthesis, threonine => 2-oxobutanoate => isoleucine (M00570)
- Leucine biosynthesis, 2-oxoisovalerate => 2-oxoisocaproate (M00432)
